Monoterpenoid biosynthesis - Lactuca sativa (garden lettuce)
KEGG pathway lsv00902
Organism: Lactuca sativa (garden lettuce) (Eukaryotes > Plants > Eudicots > Daisy family)
The steps and any description are KEGG's general ones. This genome's genes are matched to them by orthology.
Class: Metabolism > Metabolism of terpenoids and polyketides

[Reactions]
  (6E)-8-Hydroxygeraniol => (6E)-8-Oxogeranial. (6E)-8-Hydroxygeraniol + 2 NADP+ <=> (6E)-8-Oxogeranial + 2 NADPH + 2 H+ (R08499, EC 1.1.1.324). Catalysed by 8-hydroxygeraniol dehydrogenase: 111883478.
  (-)-Menthone => (+)-Neomenthol. (+)-Neomenthol + NADP+ <=> (-)-Menthone + NADPH + H+ (R02548, EC 1.1.1.208). Catalysed by (+)-neomenthol dehydrogenase: LOC111920806 (111920806), LOC111920807 (111920807), LOC111920809 (111920809), LOC111920813 (111920813), LOC111920814 (111920814), LOC111920874 (111920874), LOC111900957 (111900957), LOC111881679 (111881679), LOC111878498 (111878498), LOC111878500 (111878500), LOC111881622 (111881622).
